Urea cycle in Brevundimonas bacteroides DSM 4726
Subsystem of AGORA2 Brevundimonas bacteroides DSM 4726, a genome-scale metabolic model of Brevundimonas bacteroides DSM 4726, version 2.01. It holds 5 reactions and 5 genes.

- Acetyl-CoA + L-glutamate -> N-acetyl-L-glutamate(2-) + CoA + H+ in the cytosol. N-acetylglutamate synthase (EC 2.3.1.1), encoded by g.240103.CDS.1806.
- 2-acetamido-5-oxopentanoate + NADP+ + phosphate <-> N-acetyl-L-gamma-glutamyl phosphate(3-) + H+ + NADPH in the cytosol. N-acetyl-g-glutamyl-phosphate reductase (EC 1.2.1.38), encoded by g.240103.CDS.1099.
- L-Glutamate 5-semialdehyde -> 1-Pyrroline-5-carboxylate + H2O + H+ in the cytosol. L-Glutamate 5-Semialdehyde Dehydratase (Spontaneous), no gene assigned.
- Carbamoyl phosphate + Ornithine <-> L-citrulline + H+ + phosphate in the cytosol. ornithine carbamoyltransferase (EC 2.1.3.3), encoded by g.240103.CDS.2908.
- H+ + Ornithine -> CO2 + Putrescine in the cytosol. Ornithine Decarboxylase (EC 4.1.1.17), encoded by g.240103.CDS.30 or g.240103.CDS.1259.

Genes: g.240103.CDS.1806, g.240103.CDS.1099, g.240103.CDS.2908, g.240103.CDS.30, g.240103.CDS.1259